A KEGG organism pathway
Organism: Onychostruthus taczanowskii (white-rumped snowfinch) (Eukaryotes > Animals > Birds > Passeriformes)
Derived from the reference map by orthology, which does not show that the pathway is active here.

## Reactions
UDP-alpha-D-galactose + Procollagen 5-hydroxy-L-lysine <=> UDP + 5-(D-Galactosyloxy)-L-lysine-procollagen (R03380, EC 2.4.1.50). Catalysed by collagen beta-1,O-galactosyltransferase: COLGALT2 (121344590), 121348050.
UDP-N-acetyl-D-galactosamine + [Protein]-L-serine <=> UDP + Tn antigen (R05907, EC 2.4.1.41). Catalysed by polypeptide N-acetylgalactosaminyltransferase: GALNTL6 (121331355), GALNT16 (121331579), GALNT10 (121332362), GALNT3 (121335356), GALNT5 (121336354), GALNT13 (121337249), GALNT12 (121337778), GALNT1 (121337782), GALNT11 (121338157), GALNT4 (121338647), GALNT9 (121338914), GALNT15 (121339561), GALNT6 (121343307), GALNT18 (121345940), GALNT2 (121346390), GALNT17 (121346888), GALNT14 (121346939), GALNT7 (121348449).
UDP-D-galactose + Tn antigen <=> UDP + Thomsen-Friedenreich antigen (R05908, EC 2.4.1.122). Catalysed by glycoprotein-N-acetylgalactosamine 3-beta-galactosyltransferase: 121334270, C1GALT1 (121338046); C1GALT1-specific chaperone 1: C1GALT1C1 (121331874).
Dolichyl phosphate D-mannose + [Protein]-L-serine <=> Dolichyl phosphate + G13027 (R07620, EC 2.4.1.109). Catalysed by dolichyl-phosphate-mannose-protein mannosyltransferase: POMT2 (121333092), POMT1 (121336962).
UDP-D-xylose + G13051 <=> UDP + G03532 (R09290, EC 2.4.2.42). Catalysed by UDP-D-xylose:beta-D-glucoside alpha-1,3-D-xylosyltransferase: GXYLT1 (121331544), GXYLT2 (121347405).
GDP-L-fucose + [Protein]-L-serine <=> GDP + G13052 (R09295, EC 2.4.1.221). Catalysed by peptide-O-fucosyltransferase: POFUT1 (121331609), POFUT2 (121339536).
UDP-N-acetyl-D-glucosamine + G13052 <=> UDP + G13053 (R09296, EC 2.4.1.222). Catalysed by fringe: LFNG (121334479), RFNG (121338240), MFNG (121342381).
CMP-N-acetylneuraminate + G13054 <=> CMP + G05914 (R09297, EC 2.4.3.6). Catalysed by N-acetyllactosaminide alpha-2,3-sialyltransferase (sialyltransferase 6): ST3GAL3 (121345035).
CMP-N-acetylneuraminate + G13054 <=> CMP + G10982 (R09298, EC 2.4.3.1). Catalysed by beta-galactoside alpha-2,6-sialyltransferase (sialyltransferase 1): ST6GAL1 (121342181); beta-galactoside alpha-2,6-sialyltransferase (sialyltransferase 2): ST6GAL2 (121343184).
UDP-D-galactose + G13053 <=> UDP + G13054 (R09299, EC 2.4.1.-). Catalysed by beta-1,4-galactosyltransferase 1: B4GALT1 (121332678); beta-1,4-galactosyltransferase 2: B4GALT2 (121345189); beta-1,4-galactosyltransferase 3: B4GALT3 (121335652), 121339349.
UDP-N-acetyl-D-glucosamine + [Protein]-L-serine <=> UDP + G12573 (R09304, EC 2.4.1.255). Catalysed by protein O-GlcNAc transferase: OGT (121331892); EGF domain-specific O-GlcNAc transferase: EOGT (121347277).
UDP-D-glucose + [Protein]-L-serine <=> UDP + G13051 (R09315, EC 2.4.1.376). Catalysed by EGF-domain serine glucosyl/xylosyltransferase: POGLUT1 (121344734).
UDP-D-glucose + G13052 <=> UDP + G10981 (R09316, EC 2.4.1.-). Catalysed by UDP-glucose:O-linked fucose beta-1,3-glucosyltransferase: B3GLCT (121342033).
UDP-D-xylose + G03532 <=> UDP + G10913 (R12637, EC 2.4.2.62). Catalysed by xylosyl alpha-1,3-xylosyltransferase: XXYLT1 (121341089).

## Other genes on the map
POFUT3 (121331483): peptide-O-fucosyltransferase [K09669; EC 2.4.1.221]
POFUT4 (121336152): peptide-O-fucosyltransferase [K11257; EC 2.4.1.221]

The pathway described above: Other types of O-glycan biosynthesis - Onychostruthus taczanowskii (white-rumped snowfinch)
KEGG pathway otc00514
Class: Metabolism > Glycan biosynthesis and metabolism
